AGORA2 Alistipes onderdonkii ERR1022461: Phenylalanine metabolism
Organism: Alistipes onderdonkii ERR1022461
11 reactions and 10 genes.

- D-Erythrose 4-phosphate + H2O + Phosphoenolpyruvate → 2-Dehydro-3-deoxy-D-arabino-heptonate 7-phosphate + phosphate in the cytosol. 3-deoxy-D-arabino-heptulosonate 7-phosphate synthetase (EC 4.1.2.15), encoded by unknown gene and ERR1022461.contigs.RAST.CDS.1923 and unknown gene. MetaNetX MNXR1486.
- 2-Dehydro-3-deoxy-D-arabino-heptonate 7-phosphate → 3-Dehydroquinate + phosphate in the cytosol. 3-dehydroquinate synthase (EC 4.2.3.4), encoded by ERR1022461.contigs.RAST.CDS.2443. MetaNetX MNXR1594.
- 3-Dehydroquinate → 3-Dehydroshikimate + H2O in the cytosol. 3-dehydroquinate dehydratase, irreversible (EC 4.2.1.10), encoded by ERR1022461.contigs.RAST.CDS.287. MetaNetX MNXR55233.
- 3-Dehydroshikimate + H+ + NADPH ⇌ NADP+ + Shikimate in the cytosol. shikimate dehydrogenase (EC 1.1.1.25), encoded by ERR1022461.contigs.RAST.CDS.837. MetaNetX MNXR55917.
- ATP + Shikimate → ADP + H+ + Shikimate 5-phosphate in the cytosol. shikimate kinase (EC 2.7.1.71), encoded by ERR1022461.contigs.RAST.CDS.511. MetaNetX MNXR4842.
- Phosphoenolpyruvate + Shikimate 5-phosphate ⇌ 5-O-(1-Carboxyvinyl)-3-phosphoshikimate + phosphate in the cytosol. 3-phosphoshikimate 1-carboxyvinyltransferase (EC 2.5.1.19), encoded by ERR1022461.contigs.RAST.CDS.328. MetaNetX MNXR4464.
- 5-O-(1-Carboxyvinyl)-3-phosphoshikimate → chorismate + phosphate in the cytosol. chorismate synthase (EC 4.2.3.5), encoded by ERR1022461.contigs.RAST.CDS.329. MetaNetX MNXR1160.
- chorismate → Prephenate in the cytosol. chorismate mutase (EC 5.4.99.5), no gene assigned. MetaNetX MNXR1159.
- L-Arogenate + Oxaloacetate ⇌ L-aspartate + Prephenate in the cytosol. L-arogenate:2-oxoglutarate aminotransferase (EC 2.6.1.57), encoded by ERR1022461.contigs.RAST.CDS.770. MetaNetX MNXR8691.
- H+ + Prephenate → CO2 + H2O + keto-phenylpyruvate in the cytosol. prephenate dehydratase (EC 4.2.1.51), encoded by ERR1022461.contigs.RAST.CDS.1922. MetaNetX MNXR4404.
- 2-Oxoglutarate + L-phenylalanine ⇌ L-glutamate + keto-phenylpyruvate in the cytosol. Phenylalanine Transaminase (EC 2.6.1.1, 2.6.1.42, 2.6.1.5, 2.6.1.57, 2.6.1.58, 2.6.1.9), encoded by ERR1022461.contigs.RAST.CDS.770 or (ERR1022461.contigs.RAST.CDS.212 and unknown gene). Rhea 25155; KEGG R00694; MetaNetX MNXR102631.

Genes: ERR1022461.contigs.RAST.CDS.329, ERR1022461.contigs.RAST.CDS.1923, ERR1022461.contigs.RAST.CDS.2443, ERR1022461.contigs.RAST.CDS.287, ERR1022461.contigs.RAST.CDS.770, ERR1022461.contigs.RAST.CDS.212, ERR1022461.contigs.RAST.CDS.1922, ERR1022461.contigs.RAST.CDS.328, ERR1022461.contigs.RAST.CDS.837, ERR1022461.contigs.RAST.CDS.511